Organism: Sequoiadendron giganteum
Source: MapMan bin assignment (PLAZA 5.0)

Genes assigned to this bin (2):
- SEGI_32763
- SEGI_18237

MapMan bin: Lipid metabolism > fatty acid biosynthesis > mitochondrial fatty acid synthase (mtFAS) system > phosphopantetheinyl transferase (mtPPT)
Identifier: 5.1.5.2
Parent bin: Lipid metabolism > fatty acid biosynthesis > mitochondrial fatty acid synthase (mtFAS) system
